One subsystem of ecModel_batch_curated (Yeast-Species-GEMs, ec_Dekkera_bruxellensis_GEM), a genome-scale metabolic model of Brettanomyces bruxellensis: 450 reactions and 21 genes (part 3 of 4).

211. PC (1-16:0, 2-18:1) diacylglycerol (1-16:1, 2-18:1) acyltransferase, ER membrane (reversible), EC 2.3.1.158
   triglyceride (1-16:1, 2-18:1, 3-18:1) + 1-acylglycerophosphocholine (16:0) → diglyceride (1-16:1, 2-18:1) + phosphatidylcholine (1-16:0, 2-18:1)  (endoplasmic reticulum membrane)
   Genes: A0A3F2Y7M9_DEKBR

212. PC (1-16:0, 2-16:1) diacylglycerol (1-16:1, 2-18:1) acyltransferase, ER membrane, EC 2.3.1.158
   diglyceride (1-16:1, 2-18:1) + phosphatidylcholine (1-16:0, 2-16:1) → triglyceride (1-16:1, 2-18:1, 3-16:1) + 1-acylglycerophosphocholine (16:0)  (endoplasmic reticulum membrane)
   Genes: A0A3F2Y7M9_DEKBR

213. PC (1-18:0, 2-16:1) diacylglycerol (1-16:1, 2-18:1) acyltransferase, ER membrane (reversible), EC 2.3.1.158
   triglyceride (1-16:1, 2-18:1, 3-16:1) + 1-acylglycerophosphocholine (18:0) → diglyceride (1-16:1, 2-18:1) + phosphatidylcholine (1-18:0, 2-16:1)  (endoplasmic reticulum membrane)
   Genes: A0A3F2Y7M9_DEKBR

214. PC (1-16:1, 2-16:1) diacylglycerol (1-16:1, 2-18:1) acyltransferase, ER membrane, EC 2.3.1.158
   diglyceride (1-16:1, 2-18:1) + phosphatidylcholine (1-16:1, 2-16:1) → triglyceride (1-16:1, 2-18:1, 3-16:1) + 1-acylglycerophosphocholine (16:1)  (endoplasmic reticulum membrane)
   Genes: A0A3F2Y7M9_DEKBR

215. PC (1-18:1, 2-16:1) diacylglycerol (1-16:1, 2-18:1) acyltransferase, ER membrane (reversible), EC 2.3.1.158
   triglyceride (1-16:1, 2-18:1, 3-16:1) + 1-acylglycerophosphocholine (18:1) → diglyceride (1-16:1, 2-18:1) + phosphatidylcholine (1-18:1, 2-16:1)  (endoplasmic reticulum membrane)
   Genes: A0A3F2Y7M9_DEKBR

216. PC (1-18:0, 2-16:1) diacylglycerol (1-16:1, 2-18:1) acyltransferase, ER membrane, EC 2.3.1.158
   diglyceride (1-16:1, 2-18:1) + phosphatidylcholine (1-18:0, 2-16:1) → triglyceride (1-16:1, 2-18:1, 3-16:1) + 1-acylglycerophosphocholine (18:0)  (endoplasmic reticulum membrane)
   Genes: A0A3F2Y7M9_DEKBR

217. PC (1-18:0, 2-18:1) diacylglycerol (1-16:1, 2-18:1) acyltransferase, ER membrane (reversible), EC 2.3.1.158
   triglyceride (1-16:1, 2-18:1, 3-18:1) + 1-acylglycerophosphocholine (18:0) → diglyceride (1-16:1, 2-18:1) + phosphatidylcholine (1-18:0, 2-18:1)  (endoplasmic reticulum membrane)
   Genes: A0A3F2Y7M9_DEKBR

218. PC (1-18:1, 2-16:1) diacylglycerol (1-16:1, 2-18:1) acyltransferase, ER membrane, EC 2.3.1.158
   diglyceride (1-16:1, 2-18:1) + phosphatidylcholine (1-18:1, 2-16:1) → triglyceride (1-16:1, 2-18:1, 3-16:1) + 1-acylglycerophosphocholine (18:1)  (endoplasmic reticulum membrane)
   Genes: A0A3F2Y7M9_DEKBR

219. PC (1-18:1, 2-18:1) diacylglycerol (1-16:1, 2-18:1) acyltransferase, ER membrane (reversible), EC 2.3.1.158
   triglyceride (1-16:1, 2-18:1, 3-18:1) + 1-acylglycerophosphocholine (18:1) → diglyceride (1-16:1, 2-18:1) + phosphatidylcholine (1-18:1, 2-18:1)  (endoplasmic reticulum membrane)
   Genes: A0A3F2Y7M9_DEKBR

220. PC (1-16:0, 2-18:1) diacylglycerol (1-16:1, 2-18:1) acyltransferase, ER membrane, EC 2.3.1.158
   diglyceride (1-16:1, 2-18:1) + phosphatidylcholine (1-16:0, 2-18:1) → triglyceride (1-16:1, 2-18:1, 3-18:1) + 1-acylglycerophosphocholine (16:0)  (endoplasmic reticulum membrane)
   Genes: A0A3F2Y7M9_DEKBR

221. PC (1-16:1, 2-18:1) diacylglycerol (1-16:1, 2-18:1) acyltransferase, ER membrane (reversible), EC 2.3.1.158
   triglyceride (1-16:1, 2-18:1, 3-18:1) + 1-acylglycerophosphocholine (16:1) → diglyceride (1-16:1, 2-18:1) + phosphatidylcholine (1-16:1, 2-18:1)  (endoplasmic reticulum membrane)
   Genes: A0A3F2Y7M9_DEKBR

222. PC (1-16:1, 2-18:1) diacylglycerol (1-16:1, 2-18:1) acyltransferase, ER membrane, EC 2.3.1.158
   diglyceride (1-16:1, 2-18:1) + phosphatidylcholine (1-16:1, 2-18:1) → triglyceride (1-16:1, 2-18:1, 3-18:1) + 1-acylglycerophosphocholine (16:1)  (endoplasmic reticulum membrane)
   Genes: A0A3F2Y7M9_DEKBR

223. PC (1-16:1, 2-16:1) diacylglycerol (1-18:0, 2-18:1) acyltransferase, ER membrane (reversible), EC 2.3.1.158
   triglyceride (1-18:0, 2-18:1, 3-16:1) + 1-acylglycerophosphocholine (16:1) → diglyceride (1-18:0, 2-18:1) + phosphatidylcholine (1-16:1, 2-16:1)  (endoplasmic reticulum membrane)
   Genes: A0A3F2Y7M9_DEKBR

224. diacylglycerol acyltransferase (1-18:0, 2-18:1, 3-16:0), ER membrane, EC 2.3.1.20, 2.3.1.22, 2.3.1.26
   palmitoyl-CoA + diglyceride (1-18:0, 2-18:1) → CoA + triglyceride (1-18:0, 2-18:1, 3-16:0)  (endoplasmic reticulum membrane)
   Genes: A0A3F2Y5N1_DEKBR or Dekkera_bruxellensis@Seq_2754

225. diacylglycerol acyltransferase (1-18:0, 2-18:1, 3-16:1), ER membrane, EC 2.3.1.20, 2.3.1.22, 2.3.1.26
   palmitoleoyl-CoA(4-) + diglyceride (1-18:0, 2-18:1) → CoA + triglyceride (1-18:0, 2-18:1, 3-16:1)  (endoplasmic reticulum membrane)
   Genes: A0A3F2Y5N1_DEKBR or Dekkera_bruxellensis@Seq_2754

226. PE (1-16:0, 2-16:1) diacylglycerol (1-18:0, 2-18:1) acyltransferase, ER membrane (reversible), EC 2.3.1.158
   triglyceride (1-18:0, 2-18:1, 3-16:1) + 1-acylglycerophosphoethanolamine (16:0) → diglyceride (1-18:0, 2-18:1) + phosphatidylethanolamine (1-16:0, 2-16:1)  (endoplasmic reticulum membrane)
   Genes: A0A3F2Y7M9_DEKBR

227. diacylglycerol acyltransferase (1-18:0, 2-18:1, 3-18:0), ER membrane, EC 2.3.1.20, 2.3.1.22, 2.3.1.26
   stearoyl-CoA + diglyceride (1-18:0, 2-18:1) → CoA + triglyceride (1-18:0, 2-18:1, 3-18:0)  (endoplasmic reticulum membrane)
   Genes: A0A3F2Y5N1_DEKBR or Dekkera_bruxellensis@Seq_2754

228. diacylglycerol acyltransferase (1-18:0, 2-18:1, 3-18:1), ER membrane, EC 2.3.1.20, 2.3.1.22, 2.3.1.26
   oleoyl-CoA + diglyceride (1-18:0, 2-18:1) → CoA + triglyceride (1-18:0, 2-18:1, 3-18:1)  (endoplasmic reticulum membrane)
   Genes: A0A3F2Y5N1_DEKBR or Dekkera_bruxellensis@Seq_2754

229. PE (1-16:0, 2-18:1) diacylglycerol (1-18:0, 2-18:1) acyltransferase, ER membrane (reversible), EC 2.3.1.158
   triglyceride (1-18:0, 2-18:1, 3-18:1) + 1-acylglycerophosphoethanolamine (16:0) → diglyceride (1-18:0, 2-18:1) + phosphatidylethanolamine (1-16:0, 2-18:1)  (endoplasmic reticulum membrane)
   Genes: A0A3F2Y7M9_DEKBR

230. PE (1-16:0, 2-16:1) diacylglycerol (1-18:0, 2-18:1) acyltransferase, ER membrane, EC 2.3.1.158
   diglyceride (1-18:0, 2-18:1) + phosphatidylethanolamine (1-16:0, 2-16:1) → triglyceride (1-18:0, 2-18:1, 3-16:1) + 1-acylglycerophosphoethanolamine (16:0)  (endoplasmic reticulum membrane)
   Genes: A0A3F2Y7M9_DEKBR

231. PE (1-16:1, 2-16:1) diacylglycerol (1-18:0, 2-18:1) acyltransferase, ER membrane (reversible), EC 2.3.1.158
   triglyceride (1-18:0, 2-18:1, 3-16:1) + 1-acylglycerophosphoethanolamine (16:1) → diglyceride (1-18:0, 2-18:1) + phosphatidylethanolamine (1-16:1, 2-16:1)  (endoplasmic reticulum membrane)
   Genes: A0A3F2Y7M9_DEKBR

232. PE (1-16:1, 2-16:1) diacylglycerol (1-18:0, 2-18:1) acyltransferase, ER membrane, EC 2.3.1.158
   diglyceride (1-18:0, 2-18:1) + phosphatidylethanolamine (1-16:1, 2-16:1) → triglyceride (1-18:0, 2-18:1, 3-16:1) + 1-acylglycerophosphoethanolamine (16:1)  (endoplasmic reticulum membrane)
   Genes: A0A3F2Y7M9_DEKBR

233. PE (1-18:0, 2-16:1) diacylglycerol (1-18:0, 2-18:1) acyltransferase, ER membrane (reversible), EC 2.3.1.158
   triglyceride (1-18:0, 2-18:1, 3-16:1) + 1-acylglycerophosphoethanolamine (18:0) → diglyceride (1-18:0, 2-18:1) + phosphatidylethanolamine (1-18:0, 2-16:1)  (endoplasmic reticulum membrane)
   Genes: A0A3F2Y7M9_DEKBR

234. PE (1-18:0, 2-16:1) diacylglycerol (1-18:0, 2-18:1) acyltransferase, ER membrane, EC 2.3.1.158
   diglyceride (1-18:0, 2-18:1) + phosphatidylethanolamine (1-18:0, 2-16:1) → triglyceride (1-18:0, 2-18:1, 3-16:1) + 1-acylglycerophosphoethanolamine (18:0)  (endoplasmic reticulum membrane)
   Genes: A0A3F2Y7M9_DEKBR

235. PE (1-18:1, 2-16:1) diacylglycerol (1-18:0, 2-18:1) acyltransferase, ER membrane (reversible), EC 2.3.1.158
   triglyceride (1-18:0, 2-18:1, 3-16:1) + 1-acylglycerophosphoethanolamine (18:1) → diglyceride (1-18:0, 2-18:1) + phosphatidylethanolamine (1-18:1, 2-16:1)  (endoplasmic reticulum membrane)
   Genes: A0A3F2Y7M9_DEKBR

236. PE (1-18:1, 2-16:1) diacylglycerol (1-18:0, 2-18:1) acyltransferase, ER membrane, EC 2.3.1.158
   diglyceride (1-18:0, 2-18:1) + phosphatidylethanolamine (1-18:1, 2-16:1) → triglyceride (1-18:0, 2-18:1, 3-16:1) + 1-acylglycerophosphoethanolamine (18:1)  (endoplasmic reticulum membrane)
   Genes: A0A3F2Y7M9_DEKBR

237. PC (1-16:0, 2-16:1) diacylglycerol (1-18:0, 2-18:1) acyltransferase, ER membrane (reversible), EC 2.3.1.158
   triglyceride (1-18:0, 2-18:1, 3-16:1) + 1-acylglycerophosphocholine (16:0) → diglyceride (1-18:0, 2-18:1) + phosphatidylcholine (1-16:0, 2-16:1)  (endoplasmic reticulum membrane)
   Genes: A0A3F2Y7M9_DEKBR

238. PE (1-16:0, 2-18:1) diacylglycerol (1-18:0, 2-18:1) acyltransferase, ER membrane, EC 2.3.1.158
   diglyceride (1-18:0, 2-18:1) + phosphatidylethanolamine (1-16:0, 2-18:1) → triglyceride (1-18:0, 2-18:1, 3-18:1) + 1-acylglycerophosphoethanolamine (16:0)  (endoplasmic reticulum membrane)
   Genes: A0A3F2Y7M9_DEKBR

239. PE (1-16:1, 2-18:1) diacylglycerol (1-18:0, 2-18:1) acyltransferase, ER membrane (reversible), EC 2.3.1.158
   triglyceride (1-18:0, 2-18:1, 3-18:1) + 1-acylglycerophosphoethanolamine (16:1) → diglyceride (1-18:0, 2-18:1) + phosphatidylethanolamine (1-16:1, 2-18:1)  (endoplasmic reticulum membrane)
   Genes: A0A3F2Y7M9_DEKBR

240. PE (1-16:1, 2-18:1) diacylglycerol (1-18:0, 2-18:1) acyltransferase, ER membrane, EC 2.3.1.158
   diglyceride (1-18:0, 2-18:1) + phosphatidylethanolamine (1-16:1, 2-18:1) → triglyceride (1-18:0, 2-18:1, 3-18:1) + 1-acylglycerophosphoethanolamine (16:1)  (endoplasmic reticulum membrane)
   Genes: A0A3F2Y7M9_DEKBR

241. PE (1-18:0, 2-18:1) diacylglycerol (1-18:0, 2-18:1) acyltransferase, ER membrane (reversible), EC 2.3.1.158
   triglyceride (1-18:0, 2-18:1, 3-18:1) + 1-acylglycerophosphoethanolamine (18:0) → diglyceride (1-18:0, 2-18:1) + phosphatidylethanolamine (1-18:0, 2-18:1)  (endoplasmic reticulum membrane)
   Genes: A0A3F2Y7M9_DEKBR

242. PE (1-18:0, 2-18:1) diacylglycerol (1-18:0, 2-18:1) acyltransferase, ER membrane, EC 2.3.1.158
   diglyceride (1-18:0, 2-18:1) + phosphatidylethanolamine (1-18:0, 2-18:1) → triglyceride (1-18:0, 2-18:1, 3-18:1) + 1-acylglycerophosphoethanolamine (18:0)  (endoplasmic reticulum membrane)
   Genes: A0A3F2Y7M9_DEKBR

243. PE (1-18:1, 2-18:1) diacylglycerol (1-18:0, 2-18:1) acyltransferase, ER membrane (reversible), EC 2.3.1.158
   triglyceride (1-18:0, 2-18:1, 3-18:1) + 1-acylglycerophosphoethanolamine (18:1) → diglyceride (1-18:0, 2-18:1) + phosphatidylethanolamine (1-18:1, 2-18:1)  (endoplasmic reticulum membrane)
   Genes: A0A3F2Y7M9_DEKBR

244. PE (1-18:1, 2-18:1) diacylglycerol (1-18:0, 2-18:1) acyltransferase, ER membrane, EC 2.3.1.158
   diglyceride (1-18:0, 2-18:1) + phosphatidylethanolamine (1-18:1, 2-18:1) → triglyceride (1-18:0, 2-18:1, 3-18:1) + 1-acylglycerophosphoethanolamine (18:1)  (endoplasmic reticulum membrane)
   Genes: A0A3F2Y7M9_DEKBR

245. PC (1-16:0, 2-18:1) diacylglycerol (1-18:0, 2-18:1) acyltransferase, ER membrane (reversible), EC 2.3.1.158
   triglyceride (1-18:0, 2-18:1, 3-18:1) + 1-acylglycerophosphocholine (16:0) → diglyceride (1-18:0, 2-18:1) + phosphatidylcholine (1-16:0, 2-18:1)  (endoplasmic reticulum membrane)
   Genes: A0A3F2Y7M9_DEKBR

246. PC (1-16:0, 2-16:1) diacylglycerol (1-18:0, 2-18:1) acyltransferase, ER membrane, EC 2.3.1.158
   diglyceride (1-18:0, 2-18:1) + phosphatidylcholine (1-16:0, 2-16:1) → triglyceride (1-18:0, 2-18:1, 3-16:1) + 1-acylglycerophosphocholine (16:0)  (endoplasmic reticulum membrane)
   Genes: A0A3F2Y7M9_DEKBR

247. PC (1-18:0, 2-16:1) diacylglycerol (1-18:0, 2-18:1) acyltransferase, ER membrane (reversible), EC 2.3.1.158
   triglyceride (1-18:0, 2-18:1, 3-16:1) + 1-acylglycerophosphocholine (18:0) → diglyceride (1-18:0, 2-18:1) + phosphatidylcholine (1-18:0, 2-16:1)  (endoplasmic reticulum membrane)
   Genes: A0A3F2Y7M9_DEKBR

248. PC (1-16:1, 2-16:1) diacylglycerol (1-18:0, 2-18:1) acyltransferase, ER membrane, EC 2.3.1.158
   diglyceride (1-18:0, 2-18:1) + phosphatidylcholine (1-16:1, 2-16:1) → triglyceride (1-18:0, 2-18:1, 3-16:1) + 1-acylglycerophosphocholine (16:1)  (endoplasmic reticulum membrane)
   Genes: A0A3F2Y7M9_DEKBR

249. PC (1-18:1, 2-16:1) diacylglycerol (1-18:0, 2-18:1) acyltransferase, ER membrane (reversible), EC 2.3.1.158
   triglyceride (1-18:0, 2-18:1, 3-16:1) + 1-acylglycerophosphocholine (18:1) → diglyceride (1-18:0, 2-18:1) + phosphatidylcholine (1-18:1, 2-16:1)  (endoplasmic reticulum membrane)
   Genes: A0A3F2Y7M9_DEKBR

250. PC (1-18:0, 2-16:1) diacylglycerol (1-18:0, 2-18:1) acyltransferase, ER membrane, EC 2.3.1.158
   diglyceride (1-18:0, 2-18:1) + phosphatidylcholine (1-18:0, 2-16:1) → triglyceride (1-18:0, 2-18:1, 3-16:1) + 1-acylglycerophosphocholine (18:0)  (endoplasmic reticulum membrane)
   Genes: A0A3F2Y7M9_DEKBR

251. PC (1-18:0, 2-18:1) diacylglycerol (1-18:0, 2-18:1) acyltransferase, ER membrane (reversible), EC 2.3.1.158
   triglyceride (1-18:0, 2-18:1, 3-18:1) + 1-acylglycerophosphocholine (18:0) → diglyceride (1-18:0, 2-18:1) + phosphatidylcholine (1-18:0, 2-18:1)  (endoplasmic reticulum membrane)
   Genes: A0A3F2Y7M9_DEKBR

252. PC (1-18:1, 2-16:1) diacylglycerol (1-18:0, 2-18:1) acyltransferase, ER membrane, EC 2.3.1.158
   diglyceride (1-18:0, 2-18:1) + phosphatidylcholine (1-18:1, 2-16:1) → triglyceride (1-18:0, 2-18:1, 3-16:1) + 1-acylglycerophosphocholine (18:1)  (endoplasmic reticulum membrane)
   Genes: A0A3F2Y7M9_DEKBR

253. PC (1-18:1, 2-18:1) diacylglycerol (1-18:0, 2-18:1) acyltransferase, ER membrane (reversible), EC 2.3.1.158
   triglyceride (1-18:0, 2-18:1, 3-18:1) + 1-acylglycerophosphocholine (18:1) → diglyceride (1-18:0, 2-18:1) + phosphatidylcholine (1-18:1, 2-18:1)  (endoplasmic reticulum membrane)
   Genes: A0A3F2Y7M9_DEKBR

254. PC (1-16:0, 2-18:1) diacylglycerol (1-18:0, 2-18:1) acyltransferase, ER membrane, EC 2.3.1.158
   diglyceride (1-18:0, 2-18:1) + phosphatidylcholine (1-16:0, 2-18:1) → triglyceride (1-18:0, 2-18:1, 3-18:1) + 1-acylglycerophosphocholine (16:0)  (endoplasmic reticulum membrane)
   Genes: A0A3F2Y7M9_DEKBR

255. PC (1-16:1, 2-18:1) diacylglycerol (1-18:0, 2-18:1) acyltransferase, ER membrane (reversible), EC 2.3.1.158
   triglyceride (1-18:0, 2-18:1, 3-18:1) + 1-acylglycerophosphocholine (16:1) → diglyceride (1-18:0, 2-18:1) + phosphatidylcholine (1-16:1, 2-18:1)  (endoplasmic reticulum membrane)
   Genes: A0A3F2Y7M9_DEKBR

256. PC (1-16:1, 2-18:1) diacylglycerol (1-18:0, 2-18:1) acyltransferase, ER membrane, EC 2.3.1.158
   diglyceride (1-18:0, 2-18:1) + phosphatidylcholine (1-16:1, 2-18:1) → triglyceride (1-18:0, 2-18:1, 3-18:1) + 1-acylglycerophosphocholine (16:1)  (endoplasmic reticulum membrane)
   Genes: A0A3F2Y7M9_DEKBR

257. PC (1-16:1, 2-16:1) diacylglycerol (1-18:1, 2-18:1) acyltransferase, ER membrane (reversible), EC 2.3.1.158
   triglyceride (1-18:1, 2-18:1, 3-16:1) + 1-acylglycerophosphocholine (16:1) → diglyceride (1-18:1, 2-18:1) + phosphatidylcholine (1-16:1, 2-16:1)  (endoplasmic reticulum membrane)
   Genes: A0A3F2Y7M9_DEKBR

258. diacylglycerol acyltransferase (1-18:1, 2-18:1, 3-16:0), ER membrane, EC 2.3.1.20, 2.3.1.22, 2.3.1.26
   palmitoyl-CoA + diglyceride (1-18:1, 2-18:1) → CoA + triglyceride (1-18:1, 2-18:1, 3-16:0)  (endoplasmic reticulum membrane)
   Genes: A0A3F2Y5N1_DEKBR or Dekkera_bruxellensis@Seq_2754

259. diacylglycerol acyltransferase (1-18:1, 2-18:1, 3-16:1), ER membrane, EC 2.3.1.20, 2.3.1.22, 2.3.1.26
   palmitoleoyl-CoA(4-) + diglyceride (1-18:1, 2-18:1) → CoA + triglyceride (1-18:1, 2-18:1, 3-16:1)  (endoplasmic reticulum membrane)
   Genes: A0A3F2Y5N1_DEKBR or Dekkera_bruxellensis@Seq_2754

260. PE (1-16:0, 2-16:1) diacylglycerol (1-18:1, 2-18:1) acyltransferase, ER membrane (reversible), EC 2.3.1.158
   triglyceride (1-18:1, 2-18:1, 3-16:1) + 1-acylglycerophosphoethanolamine (16:0) → diglyceride (1-18:1, 2-18:1) + phosphatidylethanolamine (1-16:0, 2-16:1)  (endoplasmic reticulum membrane)
   Genes: A0A3F2Y7M9_DEKBR

261. diacylglycerol acyltransferase (1-18:1, 2-18:1, 3-18:0), ER membrane, EC 2.3.1.20, 2.3.1.22, 2.3.1.26
   stearoyl-CoA + diglyceride (1-18:1, 2-18:1) → CoA + triglyceride (1-18:1, 2-18:1, 3-18:0)  (endoplasmic reticulum membrane)
   Genes: A0A3F2Y5N1_DEKBR or Dekkera_bruxellensis@Seq_2754

262. diacylglycerol acyltransferase (1-18:1, 2-18:1, 3-18:1), ER membrane, EC 2.3.1.20, 2.3.1.22, 2.3.1.26
   oleoyl-CoA + diglyceride (1-18:1, 2-18:1) → CoA + triglyceride (1-18:1, 2-18:1, 3-18:1)  (endoplasmic reticulum membrane)
   Genes: A0A3F2Y5N1_DEKBR or Dekkera_bruxellensis@Seq_2754

263. PE (1-16:0, 2-18:1) diacylglycerol (1-18:1, 2-18:1) acyltransferase, ER membrane (reversible), EC 2.3.1.158
   triglyceride (1-18:1, 2-18:1, 3-18:1) + 1-acylglycerophosphoethanolamine (16:0) → diglyceride (1-18:1, 2-18:1) + phosphatidylethanolamine (1-16:0, 2-18:1)  (endoplasmic reticulum membrane)
   Genes: A0A3F2Y7M9_DEKBR

264. PE (1-16:0, 2-16:1) diacylglycerol (1-18:1, 2-18:1) acyltransferase, ER membrane, EC 2.3.1.158
   diglyceride (1-18:1, 2-18:1) + phosphatidylethanolamine (1-16:0, 2-16:1) → triglyceride (1-18:1, 2-18:1, 3-16:1) + 1-acylglycerophosphoethanolamine (16:0)  (endoplasmic reticulum membrane)
   Genes: A0A3F2Y7M9_DEKBR

265. PE (1-16:1, 2-16:1) diacylglycerol (1-18:1, 2-18:1) acyltransferase, ER membrane (reversible), EC 2.3.1.158
   triglyceride (1-18:1, 2-18:1, 3-16:1) + 1-acylglycerophosphoethanolamine (16:1) → diglyceride (1-18:1, 2-18:1) + phosphatidylethanolamine (1-16:1, 2-16:1)  (endoplasmic reticulum membrane)
   Genes: A0A3F2Y7M9_DEKBR

266. PE (1-16:1, 2-16:1) diacylglycerol (1-18:1, 2-18:1) acyltransferase, ER membrane, EC 2.3.1.158
   diglyceride (1-18:1, 2-18:1) + phosphatidylethanolamine (1-16:1, 2-16:1) → triglyceride (1-18:1, 2-18:1, 3-16:1) + 1-acylglycerophosphoethanolamine (16:1)  (endoplasmic reticulum membrane)
   Genes: A0A3F2Y7M9_DEKBR

267. PE (1-18:0, 2-16:1) diacylglycerol (1-18:1, 2-18:1) acyltransferase, ER membrane (reversible), EC 2.3.1.158
   triglyceride (1-18:1, 2-18:1, 3-16:1) + 1-acylglycerophosphoethanolamine (18:0) → diglyceride (1-18:1, 2-18:1) + phosphatidylethanolamine (1-18:0, 2-16:1)  (endoplasmic reticulum membrane)
   Genes: A0A3F2Y7M9_DEKBR

268. PE (1-18:0, 2-16:1) diacylglycerol (1-18:1, 2-18:1) acyltransferase, ER membrane, EC 2.3.1.158
   diglyceride (1-18:1, 2-18:1) + phosphatidylethanolamine (1-18:0, 2-16:1) → triglyceride (1-18:1, 2-18:1, 3-16:1) + 1-acylglycerophosphoethanolamine (18:0)  (endoplasmic reticulum membrane)
   Genes: A0A3F2Y7M9_DEKBR

269. PE (1-18:1, 2-16:1) diacylglycerol (1-18:1, 2-18:1) acyltransferase, ER membrane (reversible), EC 2.3.1.158
   triglyceride (1-18:1, 2-18:1, 3-16:1) + 1-acylglycerophosphoethanolamine (18:1) → diglyceride (1-18:1, 2-18:1) + phosphatidylethanolamine (1-18:1, 2-16:1)  (endoplasmic reticulum membrane)
   Genes: A0A3F2Y7M9_DEKBR

270. PE (1-18:1, 2-16:1) diacylglycerol (1-18:1, 2-18:1) acyltransferase, ER membrane, EC 2.3.1.158
   diglyceride (1-18:1, 2-18:1) + phosphatidylethanolamine (1-18:1, 2-16:1) → triglyceride (1-18:1, 2-18:1, 3-16:1) + 1-acylglycerophosphoethanolamine (18:1)  (endoplasmic reticulum membrane)
   Genes: A0A3F2Y7M9_DEKBR

271. PC (1-16:0, 2-16:1) diacylglycerol (1-18:1, 2-18:1) acyltransferase, ER membrane (reversible), EC 2.3.1.158
   triglyceride (1-18:1, 2-18:1, 3-16:1) + 1-acylglycerophosphocholine (16:0) → diglyceride (1-18:1, 2-18:1) + phosphatidylcholine (1-16:0, 2-16:1)  (endoplasmic reticulum membrane)
   Genes: A0A3F2Y7M9_DEKBR

272. PE (1-16:0, 2-18:1) diacylglycerol (1-18:1, 2-18:1) acyltransferase, ER membrane, EC 2.3.1.158
   diglyceride (1-18:1, 2-18:1) + phosphatidylethanolamine (1-16:0, 2-18:1) → triglyceride (1-18:1, 2-18:1, 3-18:1) + 1-acylglycerophosphoethanolamine (16:0)  (endoplasmic reticulum membrane)
   Genes: A0A3F2Y7M9_DEKBR

273. PE (1-16:1, 2-18:1) diacylglycerol (1-18:1, 2-18:1) acyltransferase, ER membrane (reversible), EC 2.3.1.158
   triglyceride (1-18:1, 2-18:1, 3-18:1) + 1-acylglycerophosphoethanolamine (16:1) → diglyceride (1-18:1, 2-18:1) + phosphatidylethanolamine (1-16:1, 2-18:1)  (endoplasmic reticulum membrane)
   Genes: A0A3F2Y7M9_DEKBR

274. PE (1-16:1, 2-18:1) diacylglycerol (1-18:1, 2-18:1) acyltransferase, ER membrane, EC 2.3.1.158
   diglyceride (1-18:1, 2-18:1) + phosphatidylethanolamine (1-16:1, 2-18:1) → triglyceride (1-18:1, 2-18:1, 3-18:1) + 1-acylglycerophosphoethanolamine (16:1)  (endoplasmic reticulum membrane)
   Genes: A0A3F2Y7M9_DEKBR

275. PE (1-18:0, 2-18:1) diacylglycerol (1-18:1, 2-18:1) acyltransferase, ER membrane (reversible), EC 2.3.1.158
   triglyceride (1-18:1, 2-18:1, 3-18:1) + 1-acylglycerophosphoethanolamine (18:0) → diglyceride (1-18:1, 2-18:1) + phosphatidylethanolamine (1-18:0, 2-18:1)  (endoplasmic reticulum membrane)
   Genes: A0A3F2Y7M9_DEKBR

276. PE (1-18:0, 2-18:1) diacylglycerol (1-18:1, 2-18:1) acyltransferase, ER membrane, EC 2.3.1.158
   diglyceride (1-18:1, 2-18:1) + phosphatidylethanolamine (1-18:0, 2-18:1) → triglyceride (1-18:1, 2-18:1, 3-18:1) + 1-acylglycerophosphoethanolamine (18:0)  (endoplasmic reticulum membrane)
   Genes: A0A3F2Y7M9_DEKBR

277. PE (1-18:1, 2-18:1) diacylglycerol (1-18:1, 2-18:1) acyltransferase, ER membrane (reversible), EC 2.3.1.158
   triglyceride (1-18:1, 2-18:1, 3-18:1) + 1-acylglycerophosphoethanolamine (18:1) → diglyceride (1-18:1, 2-18:1) + phosphatidylethanolamine (1-18:1, 2-18:1)  (endoplasmic reticulum membrane)
   Genes: A0A3F2Y7M9_DEKBR

278. PE (1-18:1, 2-18:1) diacylglycerol (1-18:1, 2-18:1) acyltransferase, ER membrane, EC 2.3.1.158
   diglyceride (1-18:1, 2-18:1) + phosphatidylethanolamine (1-18:1, 2-18:1) → triglyceride (1-18:1, 2-18:1, 3-18:1) + 1-acylglycerophosphoethanolamine (18:1)  (endoplasmic reticulum membrane)
   Genes: A0A3F2Y7M9_DEKBR

279. PC (1-16:0, 2-18:1) diacylglycerol (1-18:1, 2-18:1) acyltransferase, ER membrane (reversible), EC 2.3.1.158
   triglyceride (1-18:1, 2-18:1, 3-18:1) + 1-acylglycerophosphocholine (16:0) → diglyceride (1-18:1, 2-18:1) + phosphatidylcholine (1-16:0, 2-18:1)  (endoplasmic reticulum membrane)
   Genes: A0A3F2Y7M9_DEKBR

280. PC (1-16:0, 2-16:1) diacylglycerol (1-18:1, 2-18:1) acyltransferase, ER membrane, EC 2.3.1.158
   diglyceride (1-18:1, 2-18:1) + phosphatidylcholine (1-16:0, 2-16:1) → triglyceride (1-18:1, 2-18:1, 3-16:1) + 1-acylglycerophosphocholine (16:0)  (endoplasmic reticulum membrane)
   Genes: A0A3F2Y7M9_DEKBR

281. PC (1-18:0, 2-16:1) diacylglycerol (1-18:1, 2-18:1) acyltransferase, ER membrane (reversible), EC 2.3.1.158
   triglyceride (1-18:1, 2-18:1, 3-16:1) + 1-acylglycerophosphocholine (18:0) → diglyceride (1-18:1, 2-18:1) + phosphatidylcholine (1-18:0, 2-16:1)  (endoplasmic reticulum membrane)
   Genes: A0A3F2Y7M9_DEKBR

282. PC (1-16:1, 2-16:1) diacylglycerol (1-18:1, 2-18:1) acyltransferase, ER membrane, EC 2.3.1.158
   diglyceride (1-18:1, 2-18:1) + phosphatidylcholine (1-16:1, 2-16:1) → triglyceride (1-18:1, 2-18:1, 3-16:1) + 1-acylglycerophosphocholine (16:1)  (endoplasmic reticulum membrane)
   Genes: A0A3F2Y7M9_DEKBR

283. PC (1-18:1, 2-16:1) diacylglycerol (1-18:1, 2-18:1) acyltransferase, ER membrane (reversible), EC 2.3.1.158
   triglyceride (1-18:1, 2-18:1, 3-16:1) + 1-acylglycerophosphocholine (18:1) → diglyceride (1-18:1, 2-18:1) + phosphatidylcholine (1-18:1, 2-16:1)  (endoplasmic reticulum membrane)
   Genes: A0A3F2Y7M9_DEKBR

284. PC (1-18:0, 2-16:1) diacylglycerol (1-18:1, 2-18:1) acyltransferase, ER membrane, EC 2.3.1.158
   diglyceride (1-18:1, 2-18:1) + phosphatidylcholine (1-18:0, 2-16:1) → triglyceride (1-18:1, 2-18:1, 3-16:1) + 1-acylglycerophosphocholine (18:0)  (endoplasmic reticulum membrane)
   Genes: A0A3F2Y7M9_DEKBR

285. PC (1-18:0, 2-18:1) diacylglycerol (1-18:1, 2-18:1) acyltransferase, ER membrane (reversible), EC 2.3.1.158
   triglyceride (1-18:1, 2-18:1, 3-18:1) + 1-acylglycerophosphocholine (18:0) → diglyceride (1-18:1, 2-18:1) + phosphatidylcholine (1-18:0, 2-18:1)  (endoplasmic reticulum membrane)
   Genes: A0A3F2Y7M9_DEKBR

286. PC (1-18:1, 2-16:1) diacylglycerol (1-18:1, 2-18:1) acyltransferase, ER membrane, EC 2.3.1.158
   diglyceride (1-18:1, 2-18:1) + phosphatidylcholine (1-18:1, 2-16:1) → triglyceride (1-18:1, 2-18:1, 3-16:1) + 1-acylglycerophosphocholine (18:1)  (endoplasmic reticulum membrane)
   Genes: A0A3F2Y7M9_DEKBR

287. PC (1-18:1, 2-18:1) diacylglycerol (1-18:1, 2-18:1) acyltransferase, ER membrane (reversible), EC 2.3.1.158
   triglyceride (1-18:1, 2-18:1, 3-18:1) + 1-acylglycerophosphocholine (18:1) → diglyceride (1-18:1, 2-18:1) + phosphatidylcholine (1-18:1, 2-18:1)  (endoplasmic reticulum membrane)
   Genes: A0A3F2Y7M9_DEKBR

288. PC (1-16:0, 2-18:1) diacylglycerol (1-18:1, 2-18:1) acyltransferase, ER membrane, EC 2.3.1.158
   diglyceride (1-18:1, 2-18:1) + phosphatidylcholine (1-16:0, 2-18:1) → triglyceride (1-18:1, 2-18:1, 3-18:1) + 1-acylglycerophosphocholine (16:0)  (endoplasmic reticulum membrane)
   Genes: A0A3F2Y7M9_DEKBR

289. PC (1-16:1, 2-18:1) diacylglycerol (1-18:1, 2-18:1) acyltransferase, ER membrane (reversible), EC 2.3.1.158
   triglyceride (1-18:1, 2-18:1, 3-18:1) + 1-acylglycerophosphocholine (16:1) → diglyceride (1-18:1, 2-18:1) + phosphatidylcholine (1-16:1, 2-18:1)  (endoplasmic reticulum membrane)
   Genes: A0A3F2Y7M9_DEKBR

290. PC (1-16:1, 2-18:1) diacylglycerol (1-18:1, 2-18:1) acyltransferase, ER membrane, EC 2.3.1.158
   diglyceride (1-18:1, 2-18:1) + phosphatidylcholine (1-16:1, 2-18:1) → triglyceride (1-18:1, 2-18:1, 3-18:1) + 1-acylglycerophosphocholine (16:1)  (endoplasmic reticulum membrane)
   Genes: A0A3F2Y7M9_DEKBR

291. PC (1-18:0, 2-18:1) diacylglycerol (1-18:1, 2-18:1) acyltransferase, ER membrane, EC 2.3.1.158
   diglyceride (1-18:1, 2-18:1) + phosphatidylcholine (1-18:0, 2-18:1) → triglyceride (1-18:1, 2-18:1, 3-18:1) + 1-acylglycerophosphocholine (18:0)  (endoplasmic reticulum membrane)
   Genes: A0A3F2Y7M9_DEKBR

292. PC (1-18:1, 2-18:1) diacylglycerol (1-18:1, 2-18:1) acyltransferase, ER membrane, EC 2.3.1.158
   diglyceride (1-18:1, 2-18:1) + phosphatidylcholine (1-18:1, 2-18:1) → triglyceride (1-18:1, 2-18:1, 3-18:1) + 1-acylglycerophosphocholine (18:1)  (endoplasmic reticulum membrane)
   Genes: A0A3F2Y7M9_DEKBR

293. PC (1-18:1, 2-18:1) diacylglycerol (1-16:0, 2-16:1) acyltransferase, ER membrane, EC 2.3.1.158
   diglyceride (1-16:0, 2-16:1) + phosphatidylcholine (1-18:1, 2-18:1) → triglyceride (1-16:0, 2-16:1, 3-18:1) + 1-acylglycerophosphocholine (18:1)  (endoplasmic reticulum membrane)
   Genes: A0A3F2Y7M9_DEKBR

294. PC (1-18:1, 2-18:1) diacylglycerol (1-16:1, 2-16:1) acyltransferase, ER membrane, EC 2.3.1.158
   diglyceride (1-16:1, 2-16:1) + phosphatidylcholine (1-18:1, 2-18:1) → triglyceride (1-16:1, 2-16:1, 3-18:1) + 1-acylglycerophosphocholine (18:1)  (endoplasmic reticulum membrane)
   Genes: A0A3F2Y7M9_DEKBR

295. PC (1-18:1, 2-18:1) diacylglycerol (1-18:0, 2-16:1) acyltransferase, ER membrane, EC 2.3.1.158
   diglyceride (1-18:0, 2-16:1) + phosphatidylcholine (1-18:1, 2-18:1) → triglyceride (1-18:0, 2-16:1, 3-18:1) + 1-acylglycerophosphocholine (18:1)  (endoplasmic reticulum membrane)
   Genes: A0A3F2Y7M9_DEKBR

296. PC (1-18:1, 2-18:1) diacylglycerol (1-18:1, 2-16:1) acyltransferase, ER membrane, EC 2.3.1.158
   diglyceride (1-18:1, 2-16:1) + phosphatidylcholine (1-18:1, 2-18:1) → triglyceride (1-18:1, 2-16:1, 3-18:1) + 1-acylglycerophosphocholine (18:1)  (endoplasmic reticulum membrane)
   Genes: A0A3F2Y7M9_DEKBR

297. PC (1-18:1, 2-18:1) diacylglycerol (1-16:0, 2-18:1) acyltransferase, ER membrane, EC 2.3.1.158
   diglyceride (1-16:0, 2-18:1) + phosphatidylcholine (1-18:1, 2-18:1) → triglyceride (1-16:0, 2-18:1, 3-18:1) + 1-acylglycerophosphocholine (18:1)  (endoplasmic reticulum membrane)
   Genes: A0A3F2Y7M9_DEKBR

298. PC (1-18:1, 2-18:1) diacylglycerol (1-16:1, 2-18:1) acyltransferase, ER membrane, EC 2.3.1.158
   diglyceride (1-16:1, 2-18:1) + phosphatidylcholine (1-18:1, 2-18:1) → triglyceride (1-16:1, 2-18:1, 3-18:1) + 1-acylglycerophosphocholine (18:1)  (endoplasmic reticulum membrane)
   Genes: A0A3F2Y7M9_DEKBR

299. PC (1-18:1, 2-18:1) diacylglycerol (1-18:0, 2-18:1) acyltransferase, ER membrane, EC 2.3.1.158
   diglyceride (1-18:0, 2-18:1) + phosphatidylcholine (1-18:1, 2-18:1) → triglyceride (1-18:0, 2-18:1, 3-18:1) + 1-acylglycerophosphocholine (18:1)  (endoplasmic reticulum membrane)
   Genes: A0A3F2Y7M9_DEKBR

300. PC (1-18:0, 2-18:1) diacylglycerol (1-16:1, 2-16:1) acyltransferase, ER membrane, EC 2.3.1.158
   diglyceride (1-16:1, 2-16:1) + phosphatidylcholine (1-18:0, 2-18:1) → triglyceride (1-16:1, 2-16:1, 3-18:1) + 1-acylglycerophosphocholine (18:0)  (endoplasmic reticulum membrane)
   Genes: A0A3F2Y7M9_DEKBR

301. PC (1-18:0, 2-18:1) diacylglycerol (1-18:0, 2-16:1) acyltransferase, ER membrane, EC 2.3.1.158
   diglyceride (1-18:0, 2-16:1) + phosphatidylcholine (1-18:0, 2-18:1) → triglyceride (1-18:0, 2-16:1, 3-18:1) + 1-acylglycerophosphocholine (18:0)  (endoplasmic reticulum membrane)
   Genes: A0A3F2Y7M9_DEKBR

302. PC (1-18:0, 2-18:1) diacylglycerol (1-18:1, 2-16:1) acyltransferase, ER membrane, EC 2.3.1.158
   diglyceride (1-18:1, 2-16:1) + phosphatidylcholine (1-18:0, 2-18:1) → triglyceride (1-18:1, 2-16:1, 3-18:1) + 1-acylglycerophosphocholine (18:0)  (endoplasmic reticulum membrane)
   Genes: A0A3F2Y7M9_DEKBR

303. PC (1-18:0, 2-18:1) diacylglycerol (1-16:0, 2-18:1) acyltransferase, ER membrane, EC 2.3.1.158
   diglyceride (1-16:0, 2-18:1) + phosphatidylcholine (1-18:0, 2-18:1) → triglyceride (1-16:0, 2-18:1, 3-18:1) + 1-acylglycerophosphocholine (18:0)  (endoplasmic reticulum membrane)
   Genes: A0A3F2Y7M9_DEKBR

304. PC (1-18:0, 2-18:1) diacylglycerol (1-16:1, 2-18:1) acyltransferase, ER membrane, EC 2.3.1.158
   diglyceride (1-16:1, 2-18:1) + phosphatidylcholine (1-18:0, 2-18:1) → triglyceride (1-16:1, 2-18:1, 3-18:1) + 1-acylglycerophosphocholine (18:0)  (endoplasmic reticulum membrane)
   Genes: A0A3F2Y7M9_DEKBR

305. PC (1-18:0, 2-18:1) diacylglycerol (1-18:0, 2-18:1) acyltransferase, ER membrane, EC 2.3.1.158
   diglyceride (1-18:0, 2-18:1) + phosphatidylcholine (1-18:0, 2-18:1) → triglyceride (1-18:0, 2-18:1, 3-18:1) + 1-acylglycerophosphocholine (18:0)  (endoplasmic reticulum membrane)
   Genes: A0A3F2Y7M9_DEKBR

306. 1-acyl-sn-glycerol-3-phosphate acyltransferase (1-16:0, 2-18:1), ER membrane (arm)
   oleoyl-CoA + 1-acyl-sn-glycerol 3-phosphate (16:0) → pmet_r_2333  (endoplasmic reticulum membrane)
   Genes: A0A3F2Y2U2_DEKBR or A0A3F2Y3G0_DEKBR

307. 1-acyl-sn-glycerol-3-phosphate acyltransferase (1-16:0, 2-18:1), ER membrane (No1)
   pmet_r_2333 [endoplasmic reticulum membrane] + 0.0037037 prot_A0A3F2Y2U2 [cytoplasm] → CoA [endoplasmic reticulum membrane] + phosphatidate (1-16:0, 2-18:1) [endoplasmic reticulum membrane]
   Genes: A0A3F2Y2U2_DEKBR

308. PA phosphatase (1-16:0, 2-18:1), ER membrane, EC 3.1.3.4
   H2O + phosphatidate (1-16:0, 2-18:1) → phosphate + diglyceride (1-16:0, 2-18:1)  (endoplasmic reticulum membrane)
   Genes: A0A3F2Y8J8_DEKBR

309. 1-acyl-sn-glycerol-3-phosphate acyltransferase (1-16:0, 2-18:1), ER membrane (No2)
   pmet_r_2333 [endoplasmic reticulum membrane] + 0.0037037 prot_A0A3F2Y3G0 [cytoplasm] → CoA [endoplasmic reticulum membrane] + phosphatidate (1-16:0, 2-18:1) [endoplasmic reticulum membrane]
   Genes: A0A3F2Y3G0_DEKBR

310. glycerol-3-phosphate acyltransferase (16:1), ER membrane, EC 2.3.1.15, 2.3.1.42
   palmitoleoyl-CoA(4-) + glycerol 3-phosphate → CoA + 1-acyl-sn-glycerol 3-phosphate (16:1)  (endoplasmic reticulum membrane)
   Genes: A0A3F2XYC1_DEKBR or A0A3F2Y4Q2_DEKBR

311. 1-acyl-sn-glycerol-3-phosphate acyltransferase (1-16:1, 2-16:1), ER membrane, EC 2.3.1.23, 2.3.1.51
   palmitoleoyl-CoA(4-) + 1-acyl-sn-glycerol 3-phosphate (16:1) → CoA + phosphatidate (1-16:1, 2-16:1)  (endoplasmic reticulum membrane)
   Genes: A0A3F2Y3G0_DEKBR

312. PA phosphatase (1-16:1, 2-16:1), ER membrane, EC 3.1.3.4
   H2O + phosphatidate (1-16:1, 2-16:1) → phosphate + diglyceride (1-16:1, 2-16:1)  (endoplasmic reticulum membrane)
   Genes: A0A3F2Y8J8_DEKBR

313. 1-acyl-sn-glycerol-3-phosphate acyltransferase (1-16:1, 2-18:1), ER membrane (arm)
   oleoyl-CoA + 1-acyl-sn-glycerol 3-phosphate (16:1) → pmet_r_2335  (endoplasmic reticulum membrane)
   Genes: A0A3F2Y2U2_DEKBR or A0A3F2Y3G0_DEKBR

314. 1-acyl-sn-glycerol-3-phosphate acyltransferase (1-16:1, 2-18:1), ER membrane (No1)
   0.0037037 prot_A0A3F2Y2U2 [cytoplasm] + pmet_r_2335 [endoplasmic reticulum membrane] → CoA [endoplasmic reticulum membrane] + phosphatidate (1-16:1, 2-18:1) [endoplasmic reticulum membrane]
   Genes: A0A3F2Y2U2_DEKBR

Subsystem: Glycerolipid metabolism